One subsystem of EMBL GEMs Salisaeta longa DSM 21114, a genome-scale metabolic model of Salisaeta longa DSM 21114: 3 reactions and 3 genes.
The model file names no subsystems; reactions are grouped by the subsystem or pathway that their identifiers have in BiGG, VMH, KEGG or MetaCyc, so a group may be only a fragment of its pathway.

- Adenosine 5'-phosphosulfate + Reduced thioredoxin -> AMP + 2 H+ + Sulfite + Oxidized thioredoxin in the cytosol. Adenosine 5'-phosphosulfate reductase; (EC 1.8.4.10), encoded by WP_022836041.1.
- Reduced FMN + O2 + Taurine -> Aminoacetaldehyde + FMN + H+ + H2O + Sulfite in the cytosol. FMNH2 dependent monooxygenase, encoded by WP_022835186.1.
- Aminoacetaldehyde + H2O + NAD+ -> Glycine + 2 H+ + NADH in the cytosol. Aminoacetaldehyde oxidation, encoded by WP_022835692.1.

Genes: WP_022835692.1, WP_022836041.1, WP_022835186.1

Subsystem: Sulfur metabolism